Organism: Faecalibaculum rodentium. Proteins placed by automatic annotation (unreviewed entries).

Sub-pathway: sn-glycerol 3-phosphate from glycerol
Step 1 of 1: glycerol kinase (EC 2.7.1.30). Genes: glpK (AALO17_05500, A0A140DSQ7), glpK (AALO17_23200, A0A140DXS7)
  glycerol + ATP = sn-glycerol 3-phosphate + ADP + H(+) [RHEA:21644]

Pathway: glycerol degradation via glycerol kinase pathway (polyol metabolism) in Faecalibaculum rodentium.
